UMP biosynthesis via de novo pathway in Stenomitos frigidus ULC18

Class: Pyrimidine metabolism. Proteins placed by automatic annotation (unreviewed entries).

Sub-pathway: (S)-dihydroorotate from bicarbonate
Step 1 of 3: carbamoyl-phosphate synthase (glutamine-hydrolyzing) (EC 6.3.5.5); glutaminase (EC 3.5.1.2). Genes: carA (C7B82_08505, A0A2T1ED04)
  hydrogencarbonate + L-glutamine + 2 ATP + H2O = carbamoyl phosphate + L-glutamate + 2 ADP + phosphate + 2 H(+) [RHEA:18633]
  L-glutamine + H2O = L-glutamate + NH4(+) [RHEA:15889]
Step 1 of 3: carbamoyl-phosphate synthase (glutamine-hydrolyzing) (EC 6.3.5.5); carbamoyl-phosphate synthase (ammonia) (EC 6.3.4.16). Genes: carB (C7B82_11080, A0A2T1EA18)
  hydrogencarbonate + L-glutamine + 2 ATP + H2O = carbamoyl phosphate + L-glutamate + 2 ADP + phosphate + 2 H(+) [RHEA:18633]
  hydrogencarbonate + NH4(+) + 2 ATP = carbamoyl phosphate + 2 ADP + phosphate + 2 H(+) [RHEA:18029]
Step 2 of 3: aspartate carbamoyltransferase (EC 2.1.3.2). Genes: pyrB (C7B82_07670, A0A2T1EEM5)
  carbamoyl phosphate + L-aspartate = N-carbamoyl-L-aspartate + phosphate + H(+) [RHEA:20013]

Sub-pathway: orotate from (S)-dihydroorotate (quinone route)
Step 1 of 1: dihydroorotate dehydrogenase (quinone) (EC 1.3.5.2). Genes: pyrD (C7B82_06270, A0A2T1EGL2)
  (S)-dihydroorotate + a quinone = orotate + a quinol [RHEA:30187]

Sub-pathway: UMP from orotate
Step 1 of 2: orotate phosphoribosyltransferase (EC 2.4.2.10). Genes: pyrE (C7B82_23705, A0A2T1DXY4)
  orotidine 5'-phosphate + diphosphate = orotate + 5-phospho-alpha-D-ribose 1-diphosphate [RHEA:10380]
Step 2 of 2: orotidine-5'-phosphate decarboxylase (EC 4.1.1.23). Genes: pyrF (C7B82_24650, A0A2T1DX82)
  orotidine 5'-phosphate + H(+) = UMP + CO2 [RHEA:11596]

Not placed at a step:
Other members. Genes: C7B82_01585 (A0A2T1EQ77)
